Pyrimidine biosynthesis in Sediminicola YIK13

Genome GCF_001430825.1 (Bacteroidota); 9 of 10 orthologous groups present.

- PyrB, Asparta (COG0540; Hte carbamoyltransferase, catalytic subunit): SB49_RS01930 (WP_062053342.1, 308 aa)
- AllB, Dihydroorotase (COG0044; EC 3.5.2.3): SB49_RS04780 (WP_062054358.1, 416 aa), SB49_RS13790 (WP_062057618.1, 444 aa)
  (S)-dihydroorotate + H2O = N-carbamoyl-L-aspartate + H(+)
- PyrD, Dihydroorotate dehydrogenase (COG0167; EC 1.3.5.2): SB49_RS07205 (WP_062055221.1, 346 aa)
  (S)-dihydroorotate + a quinone = orotate + a quinol
- PyrE, Orotate phosphoribosyltransferase (COG0461; EC 2.4.2.10): SB49_RS00740 (WP_062052937.1, 213 aa)
  orotidine 5'-phosphate + diphosphate = orotate + 5-phospho-alpha-D-ribose 1-diphosphate
- PyrF, Orotidine-5'-phosphate decarboxylase (COG0284; EC 4.1.1.23): SB49_RS07465 (WP_062055316.1, 272 aa)
  orotidine 5'-phosphate + H(+) = UMP + CO2
- Adk, Adenylate kinase (COG0563; EC 2.7.4.3): SB49_RS15885 (WP_082591158.1, 368 aa)
  AMP + ATP = 2 ADP
- PyrH, Uridylate kinase (COG0528; EC 2.7.4.22): SB49_RS14545 (WP_062058021.1, 235 aa)
  UMP + ATP = UDP + ADP
- Ndk, Nucleoside diphosphate kinase (COG0105; EC 2.7.4.6): SB49_RS06620 (WP_062055010.1, 139 aa)
  (1) a ribonucleoside 5'-diphosphate + ATP = a ribonucleoside 5'-triphosphate + ADP. (2) a 2'-deoxyribonucleoside 5'-diphosphate + ATP = a 2'-deoxyribonucleoside 5'-triphosphate + ADP
- PyrG, CTP synthase (UTP-ammonia lyase) (COG0504; EC 6.3.4.2): SB49_RS01730 (WP_062053271.1, 538 aa)
  UTP + L-glutamine + ATP + H2O = CTP + L-glutamate + ADP + phosphate + 2 H(+)
Not found in this genome: PyrC (COG0418)
